# Glycerolipid metabolism - Felis catus (domestic cat)
KEGG pathway fca00561
Organism: Felis catus (domestic cat) (Eukaryotes > Animals > Mammals > Carnivora)
Derived from the reference map by orthology, which does not show that the pathway is active here.
Class: Metabolism > Lipid metabolism

## Triacylglycerol biosynthesis (module M00089, complete in this genome)
(1) sn-Glycerol 3-phosphate => 1-Acyl-sn-glycerol 3-phosphate. sn-Glycerol 3-phosphate + Acyl-CoA <=> 1-Acyl-sn-glycerol 3-phosphate + CoA (R00851, EC 2.3.1.15). Catalysed by glycerol-3-phosphate O-acyltransferase 1/2: GPAT2 (101087986), GPAM (101094629); glycerol-3-phosphate O-acyltransferase 3/4: GPAT4 (101082396), GPAT3 (101083673).
(2) 1-Acyl-sn-glycerol 3-phosphate => Phosphatidate. Phosphatidate + CoA <=> 1-Acyl-sn-glycerol 3-phosphate + Acyl-CoA (R02241, EC 2.3.1.51). Catalysed by lysophosphatidate acyltransferase: AGPAT1 (101096064), AGPAT2 (101094635); lysocardiolipin and lysophospholipid acyltransferase: LCLAT1 (101090183); lysophospholipid acyltransferase 1/2: MBOAT1 (101090013), MBOAT2 (101090007); lysophosphatidic acid acyltransferase / lysophosphatidylinositol acyltransferase: AGPAT4 (101095498), AGPAT3 (101083195); lysophosphatidiate acyltransferase: AGPAT5 (101082814).
(3) Phosphatidate => 1,2-Diacyl-sn-glycerol. Phosphatidate + H2O <=> 1,2-Diacyl-sn-glycerol + Orthophosphate (R02239, EC 3.1.3.4). Catalysed by phospholipid phosphatase: PLPP1 (101088547), PLPP2 (101088986), PLPP3 (101095760); phosphatidate phosphatase LPIN: LPIN1 (101085623), LPIN3 (101096222), LPIN2 (101087178); diacylglycerol diphosphate phosphatase / phosphatidate phosphatase: PLPP5 (101087151), PLPP4 (101094704).
(4) 1,2-Diacyl-sn-glycerol => Triacylglycerol. Triacylglycerol + CoA <=> 1,2-Diacyl-sn-glycerol + Acyl-CoA (R02251, EC 2.3.1.20). Catalysed by diacylglycerol O-acyltransferase 1: DGAT1 (101101615); diacylglycerol O-acyltransferase 2: DGAT2 (101100329); 2-acylglycerol O-acyltransferase 3: MOGAT3 (101089413).

## Acylglycerol degradation (module M00098, complete in this genome)
(1) Triacylglycerol => 1,2-Diacyl-sn-glycerol. Triacylglycerol + H2O <=> 1,2-Diacyl-sn-glycerol + Fatty acid (R02250, EC 3.1.1.3). Catalysed by bile salt-stimulated lipase: CEL (101080585); patatin-like phospholipase domain-containing protein 3: PNPLA3 (101093621); pancreatic triacylglycerol lipase: PNLIP (101083211); pancreatic lipase-related protein 1: PNLIPRP1 (101083458); pancreatic lipase-related protein 2: 101083714; pancreatic lipase-related protein 3: PNLIPRP3 (101085498); gastric triacylglycerol lipase: LIPF (101092051); patatin-like phospholipase domain-containing protein 2: PNPLA2 (101082263); hepatic triacylglycerol lipase: LIPC (101082239); endothelial lipase: LIPG (101094139).
(2) 1,2-Diacyl-sn-glycerol => 1-Acylglycerol. 1,2-Diacyl-sn-glycerol + H2O <=> 1-Acylglycerol + Fatty acid (R02687, EC 3.1.1.3). Catalysed by bile salt-stimulated lipase: CEL; patatin-like phospholipase domain-containing protein 3: PNPLA3; pancreatic triacylglycerol lipase: PNLIP; pancreatic lipase-related protein 1: PNLIPRP1; pancreatic lipase-related protein 2: 101083714; pancreatic lipase-related protein 3: PNLIPRP3; gastric triacylglycerol lipase: LIPF; patatin-like phospholipase domain-containing protein 2: PNPLA2; hepatic triacylglycerol lipase: LIPC; endothelial lipase: LIPG.
(3) 1-Acylglycerol => Glycerol. 1-Acylglycerol + H2O <=> Glycerol + Fatty acid (R01351, EC 3.1.1.23). Catalysed by acylglycerol lipase: MGLL (101089928); abhydrolase domain-containing protein 16A: ABHD16A (101088082).

## Further reactions
* Glycerol => sn-Glycerol 3-phosphate. ATP + Glycerol <=> ADP + sn-Glycerol 3-phosphate (R00847, EC 2.7.1.30). Catalysed by glycerol kinase: GK (101101114), GK2 (101092682), 101099553.
* 1-Acylglycerol => 1-Acyl-sn-glycerol 3-phosphate. ATP + 1-Acylglycerol <=> ADP + 1-Acyl-sn-glycerol 3-phosphate (R02757, EC 2.7.1.94). Catalysed by acylglycerol kinase: AGK (101092595).
* 1-Acylglycerol => 1,2-Diacyl-sn-glycerol. Acyl-CoA + 1-Acylglycerol <=> CoA + 1,2-Diacyl-sn-glycerol (R03755, EC 2.3.1.22). Catalysed by 2-acylglycerol O-acyltransferase 3: MOGAT3; 2-acylglycerol O-acyltransferase 2: MOGAT2 (101091142); 2-acylglycerol O-acyltransferase 1: MOGAT1 (101083285).
* 1,2-Diacyl-sn-glycerol => Phosphatidate. ATP + 1,2-Diacyl-sn-glycerol <=> ADP + Phosphatidate (R02240, EC 2.7.1.107). Catalysed by diacylglycerol kinase (ATP): DGKZ (101087348), DGKD (101085397), DGKA (101092526), DGKH (101087806), DGKE (101101267), DGKI (101088826), DGKG (101100829), DGKQ (101096148), DGKB (101082138), DGKK (101085603).
* Digalactosyl-diacylglycerol => 1,2-Diacyl-3-beta-D-galactosyl-sn-glycerol. Digalactosyl-diacylglycerol + H2O <=> 1,2-Diacyl-3-beta-D-galactosyl-sn-glycerol + D-Galactose (R04470, EC 3.2.1.22). Catalysed by alpha-galactosidase: GLA (101091428).
* Triacylglycerol => Fatty acid + 1,2-Diacyl-sn-glycerol. Glycerol + Fatty acid <=> Triacylglycerol (R01350, EC 3.1.1.34). Catalysed by lipoprotein lipase: LPL (727696).
* 1-Acylglycerol => 1,2-Diacyl-sn-glycerol. 2,3-Dehydroacyl-CoA + 1-Acylglycerol <=> CoA + 1,2-Diacyl-sn-glycerol (R03756, EC 2.3.1.22). Catalysed by 2-acylglycerol O-acyltransferase 3: MOGAT3; 2-acylglycerol O-acyltransferase 2: MOGAT2; 2-acylglycerol O-acyltransferase 1: MOGAT1.
* Glycerone => Glycerone phosphate. ATP + Glycerone <=> ADP + Glycerone phosphate (R01011, EC 2.7.1.29). Catalysed by triose/dihydroxyacetone kinase / FAD-AMP lyase (cyclizing): TKFC (101081330).
* Glycerol <=> D-Glyceraldehyde. Glycerol + NAD+ <=> D-Glyceraldehyde + NADH + H+ (R01036, EC 1.1.1.21). Catalysed by aldehyde reductase: AKR1B1 (101095406).
* D-Glyceraldehyde <=> D-Glycerate. D-Glyceraldehyde + NAD+ + H2O <=> D-Glycerate + NADH + H+ (R01752, EC 1.2.1.3). Catalysed by aldehyde dehydrogenase (NAD+): ALDH1B1 (101081838), ALDH2 (101082267), ALDH3A2 (101096617), ALDH16A1 (101082028); aldehyde dehydrogenase family 9 member A1: ALDH9A1 (101080506); aldehyde dehydrogenase family 7 member A1: ALDH7A1 (101086623).
* D-Glycerate => 2-Phospho-D-glycerate. D-Glycerate + ATP <=> 2-Phospho-D-glycerate + ADP (R08572, EC 2.7.1.165). Catalysed by glycerate 2-kinase: GLYCTK (101081790).
* Glycerol <=> D-Glyceraldehyde. Glycerol + NADP+ <=> D-Glyceraldehyde + NADPH + H+ (R01041, EC 1.1.1.2, 1.1.1.21). Catalysed by alcohol dehydrogenase (NADP+): AKR1A1 (101091464); aldehyde reductase: AKR1B1.

## Modules complete in this genome
* Acylglycerol degradation (M00098)
* Triacylglycerol biosynthesis (M00089)
